A KEGG organism pathway
Organism: Methylobacterium radiodurans (Prokaryotes > Bacteria > Alphaproteobacteria > Methylobacterium)
Derived from the reference map by orthology, which does not show that the pathway is active here.

## Interactions and regulation (reference wiring, genes placed by orthology)
- Key: -> activation, -| inhibition, => induced expression, =| repressed expression, --- binding, -+- dissociation, ..> indirect effect, -/- lost interaction, ... state change.
- Sulfate/Thiosulfate is linked to the complex of DK427_25920 [cysA] + cysW + cysT (relation type not given)
- Orthophosphate is linked to the complex of DK427_20630 [pstB] + pstA + pstC + DK427_20645 [pstS] (relation type not given)
- Tungstate is linked to the complex of DK427_22850 [tupC] + DK427_24445 [tupB] + DK427_22855 [tupA] (relation type not given)
- Nitrate/Nitrite/Cyanate is linked to the complex of DK427_16200 [nrtC]/DK427_10590 [nrtC] + ntrB + DK427_16210 [nrtA]/DK427_10600 [nrtA] (relation type not given)
- Capsular polysaccharide is linked to the complex of DK427_00650 [kpsM] + DK427_07135 [kpsT] + DK427_18325 [kpsE]/DK427_07140 [kpsE] (relation type not given)
- Alkanesulfonate is linked to the complex of DK427_22440 [ssuB] group (DK427_22440 [ssuB], DK427_02945 [ssuB], DK427_10485 [ssuB], DK427_16180 [ssuB], DK427_23455 [ssuB], DK427_21040 [ssuB], DK427_09760 [ssuB]) + DK427_16185 [ssuC] group (DK427_16185 [ssuC], DK427_22435 [ssuC], DK427_02935 [ssuC], DK427_21045 [ssuC], DK427_10480 [ssuC], DK427_23460 [ssuC], DK427_09755 [ssuC]) + DK427_22430 [ssuA] group (DK427_22430 [ssuA], DK427_22450 [ssuA], DK427_23450 [ssuA], DK427_08880 [ssuA], DK427_02930 [ssuA], DK427_23480 [ssuA], DK427_09775 [ssuA], DK427_21050 [ssuA], DK427_10475 [ssuA], DK427_21095 [ssuA], DK427_23465 [ssuA], DK427_16190 [ssuA], DK427_09765 [ssuA]) (relation type not given)
- L-Glutamate/L-Aspartate is linked to the complex of DK427_10145 [gltL] + DK427_10135 [gltJ] + DK427_10140 [gltK] + DK427_10130 [gltI] (relation type not given)
- Fe3+ is linked to the complex of DK427_24330 [afuC]/DK427_05895 [afuC] + DK427_24335 [afuB]/DK427_03270 [afuB] + DK427_24340 [afuA]/DK427_05900 [afuA] (relation type not given)
- Molybdate is linked to the complex of modC + DK427_02980 [modB] + DK427_02975 [modA] group (DK427_02975 [modA], DK427_19325 [modA], DK427_05540 [modA], DK427_22860 [modA]) (relation type not given)
- Lipoprotein is linked to the complex of DK427_08670 [lolD] + DK427_08665 [lolC_E_F] (relation type not given)
- Putrescine is linked to the complex of DK427_12900 [potI]/DK427_04620 [potI] + DK427_12890 [potG]/DK427_04630 [potG] + DK427_18665 [potF] + DK427_12895 [potH]/DK427_04625 [potH] (relation type not given)
- Lipopolysaccharide is linked to the complex of lptB + lptG + lptF (relation type not given)
- Heme is linked to the complex of ccmA + ccmB + DK427_15160 [ccmC] (relation type not given)
- L-Valine/L-Leucine/L-Isoleucine is linked to the complex of livF group (livF, DK427_23785 [livF], DK427_00670 [livF], DK427_12780 [livF], DK427_10115 [livF]) + DK427_00665 [livG] group (DK427_00665 [livG], DK427_10935 [livG], DK427_07125 [livG], DK427_10110 [livG], DK427_12775 [livG], DK427_23790 [livG], DK427_02355 [livG]) + DK427_23795 [livM] group (DK427_23795 [livM], DK427_02350 [livM], DK427_12795 [livM], DK427_10105 [livM]) + DK427_10100 [livH] group (DK427_10100 [livH], DK427_07120 [livH], DK427_12790 [livH], DK427_00660 [livH], DK427_10930 [livH], DK427_23800 [livH], DK427_02345 [livH]) + DK427_14380 [livK] group (DK427_14380 [livK], DK427_23265 [livK], DK427_10125 [livK], DK427_06750 [livK], DK427_07115 [livK], DK427_12785 [livK], DK427_00655 [livK], DK427_10925 [livK], DK427_23805 [livK], DK427_02340 [livK]) (relation type not given)
- D-Methionine is linked to the complex of DK427_07890 [metN] + DK427_07885 [metI] + DK427_09795 [metQ]/DK427_07895 [metQ] (relation type not given)
- Urea is linked to the complex of urtE + urtD/DK427_11070 [urtD] + urtC + urtB + urtA/DK427_11085 [urtA] (relation type not given)
- Oligopeptide is linked to the complex of DK427_22275 [oppC] + DK427_22270 [oppB] + DK427_22265 [oppA] (relation type not given)
- Phospholipid is linked to the complex of DK427_12200 [mlaF] + DK427_12205 [mlaE] + DK427_24675 [mlaC] + DK427_12195 [mlaD] (relation type not given)
- sn-Glycerol 3-phosphate is linked to DK427_22110 [ugpB] (relation type not given)

## Genes
- DK427_25905: sulfate transporter subunit [K23163]
- cysT (DK427_25910): sulfate ABC transporter permease subunit CysT [K02046]
- cysW (DK427_25915): sulfate ABC transporter permease subunit CysW [K02047]
- DK427_25920: sulfate ABC transporter ATP-binding protein [K02045; EC 7.3.2.3]
- DK427_22855: tungsten ABC transporter substrate-binding protein [K05772]
- DK427_24445: ABC transporter permease [K05773]
- DK427_22850: ABC transporter ATP-binding protein [K06857; EC 7.3.2.6]
- DK427_16210: bicarbonate-binding protein [K15576]
- DK427_10600: nitrate ABC transporter substrate-binding protein [K15576]
- ntrB (DK427_16205): nitrate ABC transporter, permease protein [K15577]
- ntrB (DK427_10595): nitrate ABC transporter, permease protein [K15577]
- DK427_16200: nitrate ABC transporter ATP-binding protein [K15578; EC 7.3.2.4]
- DK427_10590: nitrate/sulfonate/bicarbonate ABC transporter ATP-binding protein [K15578; EC 7.3.2.4]
- DK427_22430: sulfonate ABC transporter substrate-binding protein [K15553]
- DK427_22450: sulfonate ABC transporter substrate-binding protein [K15553]
- DK427_23450: aliphatic sulfonate ABC transporter substrate-binding protein [K15553]
- DK427_08880: ABC transporter substrate-binding protein [K15553]
- DK427_02930: aliphatic sulfonates ABC transporter substrate-binding protein [K15553]
- DK427_23480: aliphatic sulfonates ABC transporter substrate-binding protein [K15553]
- DK427_09775: sulfonate ABC transporter substrate-binding protein [K15553]
- DK427_21050: nitrate ABC transporter substrate-binding protein [K15553]
- DK427_10475: ABC transporter substrate-binding protein [K15553]
- DK427_21095: nitrate ABC transporter substrate-binding protein [K15553]
- DK427_23465: ABC transporter substrate-binding protein [K15553]
- DK427_16190: nitrate ABC transporter substrate-binding protein [K15553]
- DK427_09765: nitrate ABC transporter substrate-binding protein [K15553]
- DK427_16185: nitrate ABC transporter permease [K15554]
- DK427_22435: aliphatic sulfonate ABC transporter permease SsuC [K15554]
- DK427_02935: ABC transporter permease [K15554]
- DK427_21045: ABC transporter permease [K15554]
- DK427_10480: ABC transporter permease [K15554]
- DK427_23460: ABC transporter permease [K15554]
- DK427_09755: ABC transporter permease [K15554]
- DK427_22440: aliphatic sulfonate ABC transporter ATP-binding protein [K15555; EC 7.6.2.14]
- DK427_02945: nitrate/sulfonate/bicarbonate ABC transporter ATP-binding protein [K15555; EC 7.6.2.14]
- DK427_10485: mannosyltransferase [K15555; EC 7.6.2.14]
- DK427_16180: ABC transporter [K15555; EC 7.6.2.14]
- DK427_23455: ABC transporter [K15555; EC 7.6.2.14]
- DK427_21040: ABC transporter [K15555; EC 7.6.2.14]
- DK427_09760: sulfonate ABC transporter ATP-binding protein [K15555; EC 7.6.2.14]
- DK427_02975: molybdate ABC transporter substrate-binding protein [K02020]
- DK427_19325: hypothetical protein [K02020]
- DK427_05540: hypothetical protein [K02020]
- DK427_22860: molybdate ABC transporter substrate-binding protein [K02020]
- DK427_02980: molybdate ABC transporter permease subunit [K02018]
- modC (DK427_02985): molybdenum ABC transporter ATP-binding protein [K02017; EC 7.3.2.5]
- DK427_24340: iron ABC transporter substrate-binding protein [K02012]
- DK427_05900: iron ABC transporter substrate-binding protein [K02012]
- DK427_24335: spermidine/putrescine ABC transporter permease [K02011]
- DK427_03270: iron ABC transporter permease [K02011]
- DK427_24330: lipase [K02010; EC 7.2.2.7]
- DK427_05895: ABC transporter ATP-binding protein [K02010; EC 7.2.2.7]
- DK427_18665: spermidine/putrescine ABC transporter substrate-binding protein PotF [K11073]
- DK427_12900: putrescine ABC transporter permease PotI [K11074]
- DK427_04620: putrescine ABC transporter permease PotI [K11074]
- DK427_12895: putrescine ABC transporter permease PotH [K11075]
- DK427_04625: putrescine ABC transporter permease PotH [K11075]
- DK427_12890: polyamine ABC transporter ATP-binding protein [K11076; EC 7.6.2.16]
- DK427_04630: polyamine ABC transporter ATP-binding protein [K11076; EC 7.6.2.16]
- DK427_24675: toluene tolerance protein [K07323]
- DK427_12195: MCE family protein [K02067]
- DK427_12205: ABC transporter permease [K02066]
- DK427_12200: ABC transporter ATP-binding protein [K02065]
- DK427_22110: sn-glycerol-3-phosphate ABC transporter substrate-binding protein UgpB [K05813]
- DK427_20645: phosphate ABC transporter substrate-binding protein PstS [K02040]
- pstC (DK427_20640): phosphate ABC transporter permease subunit PstC [K02037]
- pstA (DK427_20635): phosphate ABC transporter permease PtsA [K02038]
- DK427_20630: phosphate ABC transporter ATP-binding protein [K02036; EC 7.3.2.1]
- DK427_10130: amino acid ABC transporter substrate-binding protein [K10001]
- DK427_10140: amino acid ABC transporter permease [K10002]
- DK427_10135: glutamate ABC transporter permease [K10003]
- DK427_10145: amino acid ABC transporter ATP-binding protein [K10004; EC 7.4.2.1]
- DK427_14380: branched chain amino acid ABC transporter substrate-binding protein [K01999]
- DK427_23265: ABC transporter permease [K01999]
- DK427_10125: branched chain amino acid ABC transporter substrate-binding protein [K01999]
- DK427_06750: branched chain amino acid ABC transporter substrate-binding protein [K01999]
- DK427_07115: ethanolamine utilization protein EutN [K01999]
- DK427_12785: ABC transporter permease [K01999]
- DK427_00655: amino acid ABC transporter substrate-binding protein [K01999]
- DK427_10925: ABC transporter substrate-binding protein [K01999]
- DK427_23805: ABC transporter substrate-binding protein [K01999]
- DK427_02340: branched-chain amino acid ABC transporter substrate-binding protein [K01999]
- DK427_10100: branched-chain amino acid ABC transporter permease LivH [K01997]
- DK427_07120: branched-chain amino acid ABC transporter permease [K01997]
- DK427_12790: branched-chain amino acid ABC transporter permease [K01997]
- DK427_00660: branched-chain amino acid ABC transporter permease [K01997]
- DK427_10930: branched-chain amino acid ABC transporter permease [K01997]
- DK427_23800: branched-chain amino acid ABC transporter permease [K01997]
- DK427_02345: branched-chain amino acid ABC transporter permease [K01997]
- DK427_00665: ABC transporter [K01995]
- DK427_10935: ABC transporter [K01995]
- DK427_07125: ABC transporter [K01995]
- DK427_23795: branched-chain amino acid ABC transporter permease [K01998]
- DK427_02350: branched-chain amino acid ABC transporter permease [K01998]
- DK427_12795: branched-chain amino acid ABC transporter permease [K01998]
- DK427_10105: branched-chain amino acid ABC transporter permease [K01998]
- DK427_10110: ABC transporter ATP-binding protein [K01995]
- DK427_12775: ABC transporter ATP-binding protein [K01995]
- DK427_23790: ABC transporter ATP-binding protein [K01995]
- DK427_02355: ABC transporter ATP-binding protein [K01995]
- DK427_23785: ABC transporter ATP-binding protein [K01996]
- livF (DK427_02360): branched-chain amino acid ABC transporter ATP-binding protein [K01996]
- DK427_00670: ABC transporter ATP-binding protein [K01996]
- livF (DK427_10940): branched-chain amino acid ABC transporter ATP-binding protein [K01996]
- DK427_12780: ABC transporter ATP-binding protein [K01996]
- DK427_10115: ABC transporter ATP-binding protein [K01996]
- DK427_09795: metal ABC transporter substrate-binding protein [K02073]
- DK427_07895: metal ABC transporter substrate-binding protein [K02073]
- DK427_07885: ABC transporter permease [K02072]
- DK427_07890: methionine ABC transporter ATP-binding protein [K02071]
- DK427_11085: branched-chain amino acid ABC transporter substrate-binding protein [K11959]
- urtA (DK427_22070): urea ABC transporter substrate-binding protein [K11959]
- urtB (DK427_11080): urea ABC transporter permease subunit UrtB [K11960]
- urtB (DK427_22065): urea ABC transporter permease subunit UrtB [K11960]
- urtC (DK427_11075): urea ABC transporter permease subunit UrtC [K11961]
- urtC (DK427_22060): urea ABC transporter permease subunit UrtC [K11961]
- DK427_11070: ABC transporter ATP-binding protein [K11962]
- urtD (DK427_22055): urea ABC transporter ATP-binding protein UrtD [K11962]
- urtE (DK427_11065): urea ABC transporter ATP-binding subunit UrtE [K11963]
- urtE (DK427_22050): urea ABC transporter ATP-binding subunit UrtE [K11963]
- DK427_22265: ABC transporter substrate-binding protein [K15580]
- DK427_22270: ABC transporter [K15581]
- DK427_22275: peptide ABC transporter permease [K15582]
- DK427_14755: hypothetical protein [K13893]
- DK427_14745: microcin ABC transporter permease [K13894]
- DK427_03050: peptide ABC transporter permease [K13895]
- DK427_25530: microcin ABC transporter ATP-binding protein [K13896]
- DK427_18325: capsule biosynthesis protein [K10107]
- DK427_07140: capsule biosynthesis protein [K10107]
- DK427_00650: ABC transporter [K09688]
- DK427_07135: ABC transporter ATP-binding protein [K09689; EC 7.6.2.12]
- DK427_08665: lipoprotein-releasing ABC transporter permease subunit [K09808]
- DK427_08670: ABC transporter [K09810; EC 7.6.2.-]
- ccmD (DK427_15155): heme exporter protein CcmD [K02196]
- DK427_15160: heme transporter HemC [K02195]
- ccmB (DK427_15170): heme exporter protein CcmB [K02194]
- ccmA (DK427_15175): heme ABC exporter ATP-binding protein CcmA [K02193; EC 7.6.2.5]
- lptF (DK427_10210): LPS export ABC transporter permease LptF [K07091]
- lptG (DK427_10205): LPS export ABC transporter permease LptG [K11720]
- lptB (DK427_03465): LPS export ABC transporter ATP-binding protein [K06861; EC 7.5.2.5]
- DK427_03400: ABC transporter permease [K09811]
- ftsE (DK427_03395): cell division ATP-binding protein FtsE [K09812]
- DK427_14815: ABC transporter permease [K11085; EC 7.5.2.6]
- DK427_00560: type I secretion system permease/ATPase [K11004]
- DK427_00675: ABC transporter [K13409]
- DK427_02290: ABC transporter [K13409]
- DK427_07635: metal ABC transporter permease [K24821]
- DK427_14040: multidrug ABC transporter ATP-binding protein [K18893]
- DK427_14440: ABC transporter [K02471]

This pathway is ABC transporters - Methylobacterium radiodurans.
KEGG pathway meti02010
Class: Environmental Information Processing > Membrane transport
